EMBL GEMs Halomonas subterranea CGMCC 1 6495: Citric Acid Cycle
Organism: Halomonas subterranea CGMCC 1 6495
11 reactions and 18 genes.
The model file names no subsystems; reactions are grouped by the subsystem or pathway that their identifiers have in BiGG, VMH, KEGG or MetaCyc, so a group may be only a fragment of its pathway.

reaction | equation | compartment | EC | gene rule | PMID
Oxoglutarate dehydrogenase (dihydrolipoamide S-succinyltransferase) | Coenzyme A + S Succinyldihydrolipoamide => Succinyl-CoA + Dihydrolipoamide | cytosol | 2.3.1.61 | WP_092827905.1 | -
Succinyl-CoA synthetase (ADP-forming) | ATP + Coenzyme A + Succinate <=> ADP + Phosphate + Succinyl-CoA | cytosol | 6.2.1.5 | WP_066317210.1 and WP_066317215.1 | -
Fumarase | Fumarate + H2O <=> L-Malate | cytosol | 4.2.1.2 | WP_092828405.1 or WP_092828847.1 | -
Malate dehydrogenase | L-Malate + Nicotinamide adenine dinucleotide <=> H+ + Nicotinamide adenine dinucleotide - reduced + Oxaloacetate | cytosol | 1.1.1.37 | WP_092825517.1 or WP_092825573.1 | -
Citrate synthase | Acetyl-CoA + H2O + Oxaloacetate => Citrate + Coenzyme A + H+ | cytosol | 2.3.3.3 | WP_092827895.1 | -
Aconitase | Citrate <=> Isocitrate | cytosol | 4.2.1.3 | WP_092824087.1 or WP_092828892.1 | -
Aconitase (half-reaction B, Isocitrate hydro-lyase) | Cis-Aconitate + H2O <=> Isocitrate | cytosol | 4.2.1.3 | WP_092824087.1 or WP_092824630.1 or WP_092828892.1 | -
Isocitrate dehydrogenase (NADP) | Isocitrate + Nicotinamide adenine dinucleotide phosphate <=> 2-Oxoglutarate + CO2 + Nicotinamide adenine dinucleotide phosphate - reduced | cytosol | 1.1.1.42 | WP_092825777.1 | -
2-Oxogluterate dehydrogenase | 2-Oxoglutarate + Coenzyme A + Nicotinamide adenine dinucleotide => CO2 + Nicotinamide adenine dinucleotide - reduced + Succinyl-CoA | cytosol | 2.3.1.61 | WP_092827903.1 and WP_092827905.1 and WP_092827907.1 | -
Aconitase (half-reaction A, Citrate hydro-lyase) | Citrate <=> Cis-Aconitate + H2O | cytosol | 4.2.1.3 | WP_092824087.1 or WP_092824630.1 or WP_092828892.1 | -
Succinate dehydrogenase | Flavin adenine dinucleotide reduced + Fumarate => Flavin adenine dinucleotide oxidized + Succinate | cytosol | 1.3.5.1 | WP_066317194.1 and WP_092827897.1 and WP_092827899.1 and WP_092827901.1 | -